Organism: Candidatus Blochmanniella pennsylvanica str. BPEN. Proteins placed by automatic annotation (unreviewed entries).

Sub-pathway: CDP-diacylglycerol from sn-glycerol 3-phosphate
Step 2 of 3: 1-acylglycerol-3-phosphate O-acyltransferase (EC 2.3.1.51). Genes: plsC (BPEN_068, Q493X1)
  a 1-acyl-sn-glycero-3-phosphate + an acyl-CoA = a 1,2-diacyl-sn-glycero-3-phosphate + CoA [RHEA:19709]
Step 3 of 3: phosphatidate cytidylyltransferase (EC 2.7.7.41). Genes: cdsA (BPEN_285, Q493C6)
  a 1,2-diacyl-sn-glycero-3-phosphate + CTP + H(+) = a CDP-1,2-diacyl-sn-glycerol + diphosphate [RHEA:16229]

Pathway: CDP-diacylglycerol biosynthesis (phospholipid metabolism) in Candidatus Blochmanniella pennsylvanica str. BPEN.
